MapMan bin: Protein biosynthesis > ribosome biogenesis > small ribosomal subunit (SSU) > SSU proteome > component RPS27a
Species: Hordeum vulgare
Database: MapMan bin assignment (PLAZA 5.0)
Identifier: 17.1.3.1.29
Parent bin: Protein biosynthesis > ribosome biogenesis > small ribosomal subunit (SSU) > SSU proteome

Genes assigned to this bin (3):
- Horvu_MOREX_1H01G154800
- Horvu_MOREX_1H01G276500
- Horvu_MOREX_1H01G566100
